1720316.4 (emmamglass/ProbioticsAndWomensHealth): Selenocompound metabolism
Organism: Senegalia massiliensis
8 reactions and 19 genes.
The model file names no subsystems; reactions are grouped by the subsystem or pathway that their identifiers have in BiGG, VMH, KEGG or MetaCyc, so a group may be only a fragment of its pathway.
Identifiers like rpc:RPC_4017 are KEGG genes, often of other species, which seem to stand in for this genome's matching genes.

reaction | equation | compartment | EC | gene rule | PMID
rxn23129_c: ATP:selenate adenylyltransferase | Selenate + ATP ⇌ PPi + Adenylylselenate | cytosol | 2.7.7.4 | rpc:RPC_4017 or pmob:HG718_01310 or ckl:CKL_1795 or gak:X907_0578 or nmv:NITMOv2_0338 or cad:Curi_c25190 or gbm:Gbem_1629 | -
rxn32752_c: Hydrogen selenide:NADP+ oxidoreductase | Selenite + 3 NADPH + 4 H+ ⇌ 3 H2O + 3 NADP + Selenide | cytosol | 1.8.1.-, 1.8.1.9 | cazo:G3A45_03320 or sali:L593_11230 or chy:CHY_0560 or baci:B1NLA3E_18345 | -
rxn27531_c: Selenide,Water Dikinase | Selenide + H2O + ATP ⇌ Selenophosphate + Phosphate + AMP + H+ | cytosol | 2.7.9.3 | nii:Nit79A3_0514 or cad:Curi_c19710 | -
rxn35492_c: Selenocysteine synthase | L-Seryl-tRNA(Sec) + Selenophosphate ⇌ L-Selenocysteinyl-tRNA(Sec) + Phosphate + 2 H+ | cytosol | 2.9.1.1 | cazo:G3A45_04570 | -
rxn16213_c: methaneselenol:NADP+ oxidoreductase | Methylselenic acid + 2 NADPH + 3 H+ ⇌ Methaneselenol + 2 H2O + 2 NADP | cytosol | 1.8.1.9 | cazo:G3A45_03320 or sali:L593_11230 or chy:CHY_0560 or baci:B1NLA3E_18345 | -
rxn03263_c: Selenomethionine methanethiol-lyase (deaminating) | Selenomethionine + H2O ⇌ Methaneselenol + NH3 + 2-Oxobutyrate | cytosol | 4.4.1.1, 4.4.1.11 | cbi:CLJ_B0032 | -
rxn03379_c: Selenocystathionine L-homocysteine-lyase (deaminating) | Selenocystathionine + H2O ⇌ Selenohomocysteine + NH3 + Pyruvate | cytosol | 4.4.1.8 | hals:D7D81_07695 or tta:Theth_1508 | -
rxn16206_c: 5-methyltetrahydropteroyltri-L-glutamate:L-selenohomocysteine Se-methyltransferase | 5-Methyltetrahydropteroyltri-L-glutamate + Selenohomocysteine ⇌ Tetrahydropteroyltri-L-glutamate + Selenomethionine | cytosol | 2.1.1.13, 2.1.1.14 | cchv:BTM20_10450 or daa:AKL17_2636 | -

Genes: nii:Nit79A3_0514, cad:Curi_c19710, cazo:G3A45_04570, rpc:RPC_4017, pmob:HG718_01310, ckl:CKL_1795, gak:X907_0578, nmv:NITMOv2_0338, cad:Curi_c25190, gbm:Gbem_1629, cazo:G3A45_03320, sali:L593_11230, chy:CHY_0560, baci:B1NLA3E_18345, hals:D7D81_07695, tta:Theth_1508, cchv:BTM20_10450, daa:AKL17_2636, cbi:CLJ_B0032